Phosphatidylcholine biosynthesis in Danaus plexippus plexippus

Class: Phospholipid metabolism. Proteins placed by automatic annotation (unreviewed entries).

Other members. Genes: KGM_208716 (A0A212EZV9)
